Pathway: Caprolactam degradation - Polynucleobacter arcticus
KEGG pathway pard00930
Organism: Polynucleobacter arcticus (Prokaryotes > Bacteria > Betaproteobacteria > Polynucleobacter)
Projected from a reference pathway through KEGG orthologs, so not all of it need apply to this organism.
Class: Metabolism > Xenobiotics biodegradation and metabolism

## Reactions
* epsilon-Caprolactone => 6-Hydroxyhexanoic acid. epsilon-Caprolactone + H2O <=> 6-Hydroxyhexanoic acid (R03751, EC 3.1.1.17). Catalysed by gluconolactonase: DN92_02165.
* 5-Carboxy-2-pentenoyl-CoA => (3S)-3-Hydroxyadipyl-CoA. 5-Carboxy-2-pentenoyl-CoA + H2O <=> (3S)-3-Hydroxyadipyl-CoA (R06942, EC 4.2.1.17). Catalysed by enoyl-CoA hydratase: DN92_00780.
